Organism: Mus musculus (translated from human by orthology)
Evidence: text mining, prediction, high-throughput screens or automatic expansion of pathway diagrams; not curated as such by hand

Text-mined or predicted regulation:
1. Hif1a (Hypoxia-inducible factor 1-alpha) regulates transcription of [this gene product] [HTRIdb, PAZAR, DoRothEA confidence D; PMID 19828020]
2. Transcription factors without a cited paper, each regulates transcription of [this gene product]: Cebpa, Egr1, Ets1, Hnf4a, Stat1, Tfap2c [PAZAR, DoRothEA confidence D]

Target: Znhit1
Identifier: Q8R331
Protein name: Zinc finger HIT domain-containing protein 1